MapMan bin: Lipid metabolism > sphingolipid biosynthesis > ceramide glucosyltransferase (GCS)
Species: Arabidopsis thaliana
Database: MapMan bin assignment (PLAZA 5.0)
Identifier: 5.4.12
Parent bin: Lipid metabolism > sphingolipid biosynthesis

Genes assigned to this bin (1):
- AT2G19880 (Nucleotide-diphospho-sugar transferases superfamily protein)
